Organism: Brassica oleracea
Source: MapMan bin assignment (PLAZA 5.0)

Elongation complex (49):
BolC1t00440H, BolC1t05612H, BolC1t05614H, BolC1t05615H, BolC1t05618H, BolC1t05619H, BolC2t06154H, BolC2t08471H, BolC2t08932H, BolC2t10464H, BolC2t11773H, BolC3t13038H, BolC3t16497H, BolC3t17970H, BolC3t17971H, BolC3t20858H, BolC3t20859H, BolC4t21776H, BolC4t23764H, BolC4t27133H, BolC4t27304H, BolC5t28864H, BolC5t29022H, BolC5t29348H, BolC5t30490H,
BolC5t31234H, BolC5t31301H, BolC5t34735H, BolC6t37460H, BolC6t38696H, BolC6t38860H, BolC6t39199H, BolC6t39937H, BolC7t41156H, BolC7t41281H, BolC7t42322H, BolC7t43159H, BolC7t45200H, BolC7t46475H, BolC7t46482H, BolC7t46623H, BolC8t47135H, BolC8t50671H, BolC8t51403H, BolC8t51820H, BolC8t52863H, BolC9t54183H, BolC9t59934H, BolC9t59968H

Very long chain elongation (3):
BolC1t01909H, BolC7t41824H, BolC4t25787H

MapMan bin: Lipid metabolism > fatty acid biosynthesis > endoplasmic reticulum-localized fatty acid elongase (FAE) system
Identifier: 5.1.6
Parent bin: Lipid metabolism > fatty acid biosynthesis
Child terms with annotated genes: Lipid metabolism > fatty acid biosynthesis > endoplasmic reticulum-localized fatty acid elongase (FAE) system > fatty acid elongation complex (49); Lipid metabolism > fatty acid biosynthesis > endoplasmic reticulum-localized fatty acid elongase (FAE) system > very long chain fatty acid elongation (3)
